One subsystem of Gut microbiome atlas model msp_0434, a genome-scale metabolic model of unclassified Ruminococcus (metagenomic species pangenome msp_0434): 5 reactions.
The model file names no subsystems; reactions are grouped by the subsystem or pathway that their identifiers have in BiGG, VMH, KEGG or MetaCyc, so a group may be only a fragment of its pathway.

reaction | equation | compartment | EC | gene rule | PMID
acetaldehyde:NAD+ oxidoreductase (CoA-acetylating) | NAD + CoA + Acetaldehyde -> NADH + Acetyl-CoA + H+ | cytosol | 1.2.1.10 | - | -
L-Phenylalanine:2-oxoglutarate aminotransferase | 2-Oxoglutarate + L-Phenylalanine <-> L-Glutamate + Phenylpyruvate | cytosol | 2.6.1.1, 2.6.1.1, 2.6.1.9, 2.6.1.5, 2.6.1.57, 2.6.1.58, 2.6.1.9 | - | -
Phenylpyruvate:oxygen oxidoreductase (hydroxylating,decarboxylating) | O2 + Phenylpyruvate -> CO2 + 2-Hydroxyphenylacetate | cytosol | 1.13.11.27 | - | -
Phenylglyoxylate:NAD+ oxidoreductase | NAD + CoA + Benzoylformate -> NADH + CO2 + Benzoyl-CoA | cytosol | 1.2.1.58 | - | -
Phenylacetate:CoA ligase | ATP + CoA + PACT -> PPi + AMP + Phenylacetyl-CoA | cytosol | 6.2.1.30 | - | -

Subsystem: Phenylalanine metabolism